Organism: Selaginella moellendorffii
Source: MapMan bin assignment (PLAZA 5.0)

Genes assigned to this bin (1):
- SMO164G0070

MapMan bin: Carbohydrate metabolism > starch metabolism > degradation > hydrolysis and phosphorolysis > plastidial glucanotransferase (DPE1)
Identifier: 3.2.3.3.3
Parent bin: Carbohydrate metabolism > starch metabolism > degradation > hydrolysis and phosphorolysis
